AMP biosynthesis via salvage pathway in Chitinibacter fontanus

Class: Purine metabolism. Proteins placed by automatic annotation (unreviewed entries).

Sub-pathway: AMP from ADP
Step 1 of 1: adenylate kinase (EC 2.7.4.3). Genes: adk (HZU75_12380, A0A7D5VAF6)
  AMP + ATP = 2 ADP [RHEA:12973]

Sub-pathway: AMP from adenine
Step 1 of 1: adenine phosphoribosyltransferase (EC 2.4.2.7). Genes: apt (HZU75_16750, A0A7D5VBI4)
  AMP + diphosphate = 5-phospho-alpha-D-ribose 1-diphosphate + adenine [RHEA:16609]
